Nervous system development

Organism: Dictyostelium discoideum
Source: Reactome R-DDI-9675108; GO: nervous system development (GO:0007399)

Inferred computationally, by protein orthology, from the curated human pathway; names of forms and residue numbers follow that pathway's proteins.

Evidence (PubMed): 27334043, 19555289, 16314867

Parent pathway: Developmental Biology
Contains the pathways:
- Axon guidance

Genes (sub-pathways included) (16): DDB_G0271402, DDB_G0277449, ap1b1, ap2a1-1, ap2s1, apm2, chcA, clc, glkA, hspD, nek4, pakA, pakB, pakC, pakD, rac1A